EMBL GEMs Methylosinus trichosporium OB3b: Transport, Inner Membrane
Organism: Methylosinus trichosporium OB3b
92 reactions and 28 genes.
The model file names no subsystems; reactions are grouped by the subsystem or pathway that their identifiers have in BiGG, VMH, KEGG or MetaCyc, so a group may be only a fragment of its pathway.

1. 2-Acyl-sn-glycero-3-phosphatidate (n-C12:0) transporter via facilitated diffusion (periplasm) (2AGPA120tipp)
   2-dodecanoyl-sn-glycerol 3-phosphate [periplasm] => 2-dodecanoyl-sn-glycerol 3-phosphate [cytosol]

2. 2-Acyl-sn-glycero-3-phosphatidate (n-C14:0) transporter via facilitated diffusion (periplasm) (2AGPA140tipp)
   2-tetradecanoyl-sn-glycerol 3-phosphate [periplasm] => 2-tetradecanoyl-sn-glycerol 3-phosphate [cytosol]

3. 2-Acyl-sn-glycero-3-phosphatidate (n-C14:1) transporter via facilitated diffusion (periplasm) (2AGPA141tipp)
   2-tetradec-7-enoyl-sn-glycerol 3-phosphate [periplasm] => 2-tetradec-7-enoyl-sn-glycerol 3-phosphate [cytosol]

4. 2-Acyl-sn-glycero-3-phosphatidate (n-C16:0) transporter via facilitated diffusion (periplasm) (2AGPA160tipp)
   2-hexadecanoyl-sn-glycerol 3-phosphate [periplasm] => 2-hexadecanoyl-sn-glycerol 3-phosphate [cytosol]

5. 2-Acyl-sn-glycero-3-phosphatidate (n-C16:1) transporter via facilitated diffusion (periplasm) (2AGPA161tipp)
   2-hexadec-9-enoyl-sn-glycerol 3-phosphate [periplasm] => 2-hexadec-9-enoyl-sn-glycerol 3-phosphate [cytosol]

6. 2-Acyl-sn-glycero-3-phosphatidate (n-C18:0) transporter via facilitated diffusion (periplasm) (2AGPA180tipp)
   2-octadecanoyl-sn-glycerol 3-phosphate [periplasm] => 2-octadecanoyl-sn-glycerol 3-phosphate [cytosol]

7. 2-Acyl-sn-glycero-3-phosphatidate (n-C18:1) transporter via facilitated diffusion (periplasm) (2AGPA181tipp)
   2-octadec-11-enoyl-sn-glycerol 3-phosphate [periplasm] => 2-octadec-11-enoyl-sn-glycerol 3-phosphate [cytosol]

8. 2-Acyl-sn-glycero-3-phosphoethanolamine (n-C12:0) transporter via facilitated diffusion (periplasm) (2AGPE120tipp)
   2-Acyl-sn-glycero-3-phosphoethanolamine (n-C12:0) [periplasm] => 2-Acyl-sn-glycero-3-phosphoethanolamine (n-C12:0) [cytosol]

9. 2-Acyl-sn-glycero-3-phosphoethanolamine (n-C14:0) transporter via facilitated diffusion (periplasm) (2AGPE140tipp)
   2-Acyl-sn-glycero-3-phosphoethanolamine (n-C14:0) [periplasm] => 2-Acyl-sn-glycero-3-phosphoethanolamine (n-C14:0) [cytosol]

10. 2-Acyl-sn-glycero-3-phosphoethanolamine (n-C14:1) transporter via facilitated diffusion (periplasm) (2AGPE141tipp)
   2-Acyl-sn-glycero-3-phosphoethanolamine (n-C14:1) [periplasm] => 2-Acyl-sn-glycero-3-phosphoethanolamine (n-C14:1) [cytosol]

11. 2-Acyl-sn-glycero-3-phosphoethanolamine (n-C16:0) transporter via facilitated diffusion (periplasm) (2AGPE160tipp)
   2-Acyl-sn-glycero-3-phosphoethanolamine (n-C16:0) [periplasm] => 2-Acyl-sn-glycero-3-phosphoethanolamine (n-C16:0) [cytosol]

12. 2-Acyl-sn-glycero-3-phosphoethanolamine (n-C16:1) transporter via facilitated diffusion (periplasm) (2AGPE161tipp)
   2-Acyl-sn-glycero-3-phosphoethanolamine (n-C16:1) [periplasm] => 2-Acyl-sn-glycero-3-phosphoethanolamine (n-C16:1) [cytosol]

13. 2-Acyl-sn-glycero-3-phosphoethanolamine (n-C18:0) transporter via facilitated diffusion (periplasm) (2AGPE180tipp)
   2-Acyl-sn-glycero-3-phosphoethanolamine (n-C18:0) [periplasm] => 2-Acyl-sn-glycero-3-phosphoethanolamine (n-C18:0) [cytosol]

14. 2-Acyl-sn-glycero-3-phosphoethanolamine (n-C18:1) transporter via facilitated diffusion (periplasm) (2AGPE181tipp)
   2-Acyl-sn-glycero-3-phosphoethanolamine (n-C18:1) [periplasm] => 2-Acyl-sn-glycero-3-phosphoethanolamine (n-C18:1) [cytosol]

15. 2-Acyl-sn-glycero-3-phosphoglycerol (n-C12:0) transporter via facilitated diffusion (periplasm) (2AGPG120tipp)
   2-Acyl-sn-glycero-3-phosphoglycerol (n-C12:0) [periplasm] => 2-Acyl-sn-glycero-3-phosphoglycerol (n-C12:0) [cytosol]

16. 2-Acyl-sn-glycero-3-phosphoglycerol (n-C14:0) transporter via facilitated diffusion (periplasm) (2AGPG140tipp)
   2-Acyl-sn-glycero-3-phosphoglycerol (n-C14:0) [periplasm] => 2-Acyl-sn-glycero-3-phosphoglycerol (n-C14:0) [cytosol]

17. 2-Acyl-sn-glycero-3-phosphoglycerol (n-C14:1) transporter via facilitated diffusion (periplasm) (2AGPG141tipp)
   2-Acyl-sn-glycero-3-phosphoglycerol (n-C14:1) [periplasm] => 2-Acyl-sn-glycero-3-phosphoglycerol (n-C14:1) [cytosol]

18. 2-Acyl-sn-glycero-3-phosphoglycerol (n-C16:0) transporter via facilitated diffusion (periplasm) (2AGPG160tipp)
   2-Acyl-sn-glycero-3-phosphoglycerol (n-C16:0) [periplasm] => 2-Acyl-sn-glycero-3-phosphoglycerol (n-C16:0) [cytosol]

19. 2-Acyl-sn-glycero-3-phosphoglycerol (n-C16:1) transporter via facilitated diffusion (periplasm) (2AGPG161tipp)
   2-Acyl-sn-glycero-3-phosphoglycerol (n-C16:1) [periplasm] => 2-Acyl-sn-glycero-3-phosphoglycerol (n-C16:1) [cytosol]

20. 2-Acyl-sn-glycero-3-phosphoglycerol (n-C18:0) transporter via facilitated diffusion (periplasm) (2AGPG180tipp)
   2-Acyl-sn-glycero-3-phosphoglycerol (n-C18:0) [periplasm] => 2-Acyl-sn-glycero-3-phosphoglycerol (n-C18:0) [cytosol]

21. 2-Acyl-sn-glycero-3-phosphoglycerol (n-C18:1) transporter via facilitated diffusion (periplasm) (2AGPG181tipp)
   2-Acyl-sn-glycero-3-phosphoglycerol (n-C18:1) [periplasm] => 2-Acyl-sn-glycero-3-phosphoglycerol (n-C18:1) [cytosol]

22. D Glycerate 2 phosphate phosphate antiporter periplasm (2PGt6pp)
   Phosphate [cytosol] + D-Glycerate 2-phosphate [periplasm] => D-Glycerate 2-phosphate [cytosol] + Phosphate [periplasm]

23. 3 Phospho D glycerate phosphate antiporter periplasm (3PGt6pp)
   Phosphate [cytosol] + 3-Phospho-D-glycerate [periplasm] => 3-Phospho-D-glycerate [cytosol] + Phosphate [periplasm]

24. 4 hydroxyphenylacetate transport in via proton symport periplasm (4HOXPACt2pp)
   H+ [periplasm] + 4-Hydroxyphenylacetate [periplasm] => H+ [cytosol] + 4-Hydroxyphenylacetate [cytosol]
   Genes: WP_003609250.1

25. 4-hydroxy-L-threonine transport (4HTHRtrpp)
   H+ [periplasm] + 4-Hydroxy-L-threonine [periplasm] <=> 4-Hydroxy-L-threonine [cytosol] + H+ [cytosol]

26. Cisaconitate transport periplasm (ACONCtupp)
   Cis-Aconitate [periplasm] => Cis-Aconitate [cytosol]

27. Acetate reversible transport via proton symport (periplasm) (ACt2rpp)
   Acetate [periplasm] + H+ [periplasm] <=> Acetate [cytosol] + H+ [cytosol]
   Genes: WP_003609425.1

28. 2-oxoglutarate reversible transport via symport (periplasm) (AKGt2rpp)
   2-Oxoglutarate [periplasm] + H+ [periplasm] <=> 2-Oxoglutarate [cytosol] + H+ [cytosol]
   Genes: WP_003616042.1

29. Aspartate transport via proton symport (2 H) (periplasm) (ASPt2_2pp)
   L-Aspartate [periplasm] + 2 H+ [periplasm] => L-Aspartate [cytosol] + 2 H+ [cytosol]
   Genes: WP_003609425.1

30. Benzoate transport in via proton symport (periplasm) (BZt1pp)
   H+ [periplasm] + Benzoate [periplasm] => H+ [cytosol] + Benzoate [cytosol]
   Genes: WP_003609425.1 or WP_040566589.1

31. Calcium transport via ABC system (periplasm) (CA2abcpp), EC 3.6.3.8
   ATP [cytosol] + H2O [cytosol] + Calcium [periplasm] => ADP [cytosol] + Calcium [cytosol] + H+ [cytosol] + Phosphate [cytosol]
   Genes: WP_003610957.1

32. L-Cysteinylglycine (Cys-Gly) transport via ABC system (periplasm) (CGLYabcpp)
   ATP [cytosol] + H2O [cytosol] + Cys-Gly [periplasm] => ADP [cytosol] + Cys-Gly [cytosol] + H+ [cytosol] + Phosphate [cytosol]

33. Chromate transport via ABC system (periplasm) (CRO4abcpp)
   ATP [cytosol] + H2O [cytosol] + Chromate [periplasm] => ADP [cytosol] + H+ [cytosol] + Phosphate [cytosol] + Chromate [cytosol]
   Genes: WP_003613935.1 and WP_003614305.1 and WP_003614307.1 and WP_040566889.1

34. D-alanine transport in via proton symport (periplasm) (DALAt2pp)
   D-Alanine [periplasm] + H+ [periplasm] => D-Alanine [cytosol] + H+ [cytosol]

35. D-arabinose transport via ABC system (periplasm) (DARBabcpp)
   ATP [cytosol] + H2O [cytosol] + D Arabinose [periplasm] => ADP [cytosol] + H+ [cytosol] + Phosphate [cytosol] + D Arabinose [cytosol]

36. Deoxy D ribose transport via proton symport periplasm (DRIBtpp)
   H+ [periplasm] + Deoxyribose [periplasm] <=> H+ [cytosol] + Deoxyribose [cytosol]

37. 1-deoxy-d-xyluose transport (DXYLUDtpp)
   H+ [periplasm] + 1-deoxy-D-xylulose [periplasm] => 1-deoxy-D-xylulose [cytosol] + H+ [cytosol]

38. Iron (II) transport via ABC system (GTP) (periplasm) (FE2Gabcpp)
   GTP [cytosol] + H2O [cytosol] + Fe2+ [periplasm] => Fe2+ [cytosol] + GDP [cytosol] + H+ [cytosol] + Phosphate [cytosol]
   Genes: WP_003610733.1

39. Iron (III) transport via ABC system (GTP) (periplasm) (FE3Gabcpp)
   GTP [cytosol] + H2O [cytosol] + Fe3+ [periplasm] => Fe3+ [cytosol] + GDP [cytosol] + H+ [cytosol] + Phosphate [cytosol]
   Genes: WP_003610733.1

40. Enterochelin transport2 via ABC system periplasm (FEENTER2tpp)
   ATP [cytosol] + Enterochelin [cytosol] + H2O [cytosol] => ADP [cytosol] + H+ [cytosol] + Phosphate [cytosol] + Enterochelin [periplasm]
   Genes: WP_003613031.1 or WP_003614837.1

41. Formamide transport (FOAMtrpp)
   Formamide [cytosol] <=> Formamide [periplasm]

42. D-fructose transport via PEP:Pyr PTS (periplasm) (FRUptspp)
   Phosphoenolpyruvate [cytosol] + D-Fructose [periplasm] => D-Fructose 1-phosphate [cytosol] + Pyruvate [cytosol]

43. Fumarate transport via proton symport (2 H) (periplasm) (FUMt2_2pp)
   Fumarate [periplasm] + 2 H+ [periplasm] => Fumarate [cytosol] + 2 H+ [cytosol]
   Genes: WP_003609425.1

44. Glutathione export via ABC system (cytoplasm to periplasm) (GTHRDabc2pp)
   ATP [cytosol] + Reduced glutathione [cytosol] + H2O [cytosol] => ADP [cytosol] + H+ [cytosol] + Phosphate [cytosol] + Reduced glutathione [periplasm]

45. H2O transport via diffusion (periplasm) (H2Otpp)
   H2O [periplasm] <=> H2O [cytosol]
   Genes: none (spontaneous)

46. 3-hydroxycinnamic acid transport via proton symport, reversible (periplasm) (HCINNMt2rpp)
   3-hydroxycinnamic acid [periplasm] + H+ [periplasm] <=> 3-hydroxycinnamic acid [cytosol] + H+ [cytosol]
   Genes: WP_003614360.1 or WP_040566589.1

47. Hexanoate transport via proton symport, reversible (periplasm) (HEXt2rpp)
   H+ [periplasm] + Hexanoate (n-C6:0) [periplasm] <=> H+ [cytosol] + Hexanoate (n-C6:0) [cytosol]

48. H+/K+ gastric/non-gastric P-ATPase and ABC ATPase (periplasm) (HKtpp), EC 3.6.3.12
   ATP [cytosol] + H2O [cytosol] + Potassium [periplasm] => ADP [cytosol] + Potassium [cytosol] + Phosphate [cytosol] + H+ [periplasm]
   Genes: WP_003609973.1 and WP_003609975.1 and WP_003609977.1

49. ICITt kt (ICITt_kt)
   H+ [periplasm] + Isocitrate [periplasm] <=> H+ [cytosol] + Isocitrate [cytosol]

50. KDO(2)-lipid IV A transport via ABC system (periplasm) (K2L4Aabcpp)
   ATP [cytosol] + H2O [cytosol] + KDO(2)-lipid IV(A) [cytosol] => ADP [cytosol] + H+ [cytosol] + Phosphate [cytosol] + KDO(2)-lipid IV(A) [periplasm]
   Genes: WP_003610044.1 or WP_003610888.1 or WP_003613031.1 or WP_003613060.1

51. Malate transport via proton symport (2 H) (periplasm) (MALt2_2pp)
   2 H+ [periplasm] + L-Malate [periplasm] => 2 H+ [cytosol] + L-Malate [cytosol]
   Genes: WP_003609425.1

52. Oxaloacetate transport via proton symport 2 H  periplasm (OAAt2_2pp)
   2 H+ [periplasm] + Oxaloacetate [periplasm] => 2 H+ [cytosol] + Oxaloacetate [cytosol]
   Genes: WP_003609425.1

53. Orotate transport via proton symport (2 H) (periplasm) (OROTt2_2pp)
   2 H+ [periplasm] + Orotate [periplasm] => 2 H+ [cytosol] + Orotate [cytosol]
   Genes: WP_003609425.1

54. Phosphatidate transport via ABC system (n-C12:0, periplasm) (PA120abcpp)
   ATP [cytosol] + H2O [cytosol] + 1,2-didodecanoyl-sn-glycerol 3-phosphate [cytosol] => ADP [cytosol] + H+ [cytosol] + Phosphate [cytosol] + 1,2-didodecanoyl-sn-glycerol 3-phosphate [periplasm]
   Genes: WP_003610044.1 or WP_003610888.1 or WP_003613031.1 or WP_003613060.1

55. Phosphatidate transport via ABC system (n-C14:0, periplasm) (PA140abcpp)
   ATP [cytosol] + H2O [cytosol] + 1,2-ditetradecanoyl-sn-glycerol 3-phosphate [cytosol] => ADP [cytosol] + H+ [cytosol] + Phosphate [cytosol] + 1,2-ditetradecanoyl-sn-glycerol 3-phosphate [periplasm]
   Genes: WP_003610044.1 or WP_003610888.1 or WP_003613031.1 or WP_003613060.1

56. Phosphatidate transport via ABC system (n-C14:1, periplasm) (PA141abcpp)
   ATP [cytosol] + H2O [cytosol] + 1,2-ditetradec-7-enoyl-sn-glycerol 3-phosphate [cytosol] => ADP [cytosol] + H+ [cytosol] + Phosphate [cytosol] + 1,2-ditetradec-7-enoyl-sn-glycerol 3-phosphate [periplasm]
   Genes: WP_003610044.1 or WP_003610888.1 or WP_003613031.1 or WP_003613060.1

57. Phosphatidate transport via ABC system (n-C16:0, periplasm) (PA160abcpp)
   ATP [cytosol] + H2O [cytosol] + 1,2-dihexadecanoyl-sn-glycerol 3-phosphate [cytosol] => ADP [cytosol] + H+ [cytosol] + Phosphate [cytosol] + 1,2-dihexadecanoyl-sn-glycerol 3-phosphate [periplasm]
   Genes: WP_003610044.1 or WP_003610888.1 or WP_003613031.1 or WP_003613060.1

58. Phosphatidate transport via ABC system (n-C16:1, periplasm) (PA161abcpp)
   ATP [cytosol] + H2O [cytosol] + 1,2-dihexadec-9-enoyl-sn-glycerol 3-phosphate [cytosol] => ADP [cytosol] + H+ [cytosol] + Phosphate [cytosol] + 1,2-dihexadec-9-enoyl-sn-glycerol 3-phosphate [periplasm]
   Genes: WP_003610044.1 or WP_003610888.1 or WP_003613031.1 or WP_003613060.1

59. Phosphatidate transport via ABC system (n-C18:0, periplasm) (PA180abcpp)
   ATP [cytosol] + H2O [cytosol] + 1,2-dioctadecanoyl-sn-glycerol 3-phosphate [cytosol] => ADP [cytosol] + H+ [cytosol] + Phosphate [cytosol] + 1,2-dioctadecanoyl-sn-glycerol 3-phosphate [periplasm]
   Genes: WP_003610044.1 or WP_003610888.1 or WP_003613031.1 or WP_003613060.1

60. Phosphatidate transport via ABC system (n-C18:1, periplasm) (PA181abcpp)
   ATP [cytosol] + H2O [cytosol] + 1,2-dioctadec-11-enoyl-sn-glycerol 3-phosphate [cytosol] => ADP [cytosol] + H+ [cytosol] + Phosphate [cytosol] + 1,2-dioctadec-11-enoyl-sn-glycerol 3-phosphate [periplasm]
   Genes: WP_003610044.1 or WP_003610888.1 or WP_003613031.1 or WP_003613060.1

61. Phenylacetic acid transport via sodium symport MSF (PACt3)
   Sodium [periplasm] + Phenylacetic acid [periplasm] <=> Sodium [cytosol] + Phenylacetic acid [cytosol]

62. Phosphatidylethanolamine transport via ABC system (n-C12:0, periplasm) (PE120abcpp)
   ATP [cytosol] + H2O [cytosol] + Phosphatidylethanolamine (didodecanoyl, n-C12:0) [cytosol] => ADP [cytosol] + H+ [cytosol] + Phosphate [cytosol] + Phosphatidylethanolamine (didodecanoyl, n-C12:0) [periplasm]
   Genes: WP_003610044.1 or WP_003610888.1 or WP_003613031.1 or WP_003613060.1

63. Phosphatidylethanolamine transport via ABC system (n-C14:0, periplasm) (PE140abcpp)
   ATP [cytosol] + H2O [cytosol] + Phosphatidylethanolamine (ditetradecanoyl, n-C14:0) [cytosol] => ADP [cytosol] + H+ [cytosol] + Phosphate [cytosol] + Phosphatidylethanolamine (ditetradecanoyl, n-C14:0) [periplasm]
   Genes: WP_003610044.1 or WP_003610888.1 or WP_003613031.1 or WP_003613060.1

64. Phosphatidylethanolamine transport via ABC system (n-C14:1, periplasm) (PE141abcpp)
   ATP [cytosol] + H2O [cytosol] + Phosphatidylethanolamine (ditetradec-7-enoyl, n-C14:1) [cytosol] => ADP [cytosol] + H+ [cytosol] + Phosphate [cytosol] + Phosphatidylethanolamine (ditetradec-7-enoyl, n-C14:1) [periplasm]
   Genes: WP_003610044.1 or WP_003610888.1 or WP_003613031.1 or WP_003613060.1

65. Phosphatidylethanolamine transport via ABC system (n-C16:0, periplasm) (PE160abcpp)
   ATP [cytosol] + H2O [cytosol] + Phosphatidylethanolamine (dihexadecanoyl, n-C16:0) [cytosol] => ADP [cytosol] + H+ [cytosol] + Phosphate [cytosol] + Phosphatidylethanolamine (dihexadecanoyl, n-C16:0) [periplasm]
   Genes: WP_003610044.1 or WP_003610888.1 or WP_003613031.1 or WP_003613060.1

66. Phosphatidylethanolamine transport via ABC system (n-C16:1, periplasm) (PE161abcpp)
   ATP [cytosol] + H2O [cytosol] + Phosphatidylethanolamine (dihexadec-9enoyl, n-C16:1) [cytosol] => ADP [cytosol] + H+ [cytosol] + Phosphate [cytosol] + Phosphatidylethanolamine (dihexadec-9enoyl, n-C16:1) [periplasm]
   Genes: WP_003610044.1 or WP_003610888.1 or WP_003613031.1 or WP_003613060.1

67. Phosphatidylethanolamine transport via ABC system (n-C18:0, periplasm) (PE180abcpp)
   ATP [cytosol] + H2O [cytosol] + Phosphatidylethanolamine (dioctadecanoyl, n-C18:0) [cytosol] => ADP [cytosol] + H+ [cytosol] + Phosphate [cytosol] + Phosphatidylethanolamine (dioctadecanoyl, n-C18:0) [periplasm]
   Genes: WP_003610044.1 or WP_003610888.1 or WP_003613031.1 or WP_003613060.1

68. Phosphatidylethanolamine transport via ABC system (n-C18:1, periplasm) (PE181abcpp)
   ATP [cytosol] + H2O [cytosol] + Phosphatidylethanolamine (dioctadec-11-enoyl, n-C18:1) [cytosol] => ADP [cytosol] + H+ [cytosol] + Phosphate [cytosol] + Phosphatidylethanolamine (dioctadec-11-enoyl, n-C18:1) [periplasm]
   Genes: WP_003610044.1 or WP_003610888.1 or WP_003613031.1 or WP_003613060.1

69. Phosphatidylglycerol transport via ABC system (n-C12:0, periplasm) (PG120abcpp)
   ATP [cytosol] + H2O [cytosol] + Phosphatidylglycerol (didodecanoyl, n-C12:0) [cytosol] => ADP [cytosol] + H+ [cytosol] + Phosphate [cytosol] + Phosphatidylglycerol (didodecanoyl, n-C12:0) [periplasm]
   Genes: WP_003610044.1 or WP_003610888.1 or WP_003613031.1 or WP_003613060.1

70. Phosphatidylglycerol transport via ABC system (n-C14:0, periplasm) (PG140abcpp)
   ATP [cytosol] + H2O [cytosol] + Phosphatidylglycerol (ditetradecanoyl, n-C14:0) [cytosol] => ADP [cytosol] + H+ [cytosol] + Phosphate [cytosol] + Phosphatidylglycerol (ditetradecanoyl, n-C14:0) [periplasm]
   Genes: WP_003610044.1 or WP_003610888.1 or WP_003613031.1 or WP_003613060.1

71. Phosphatidylglycerol transport via ABC system (n-C14:1, periplasm) (PG141abcpp)
   ATP [cytosol] + H2O [cytosol] + Phosphatidylglycerol (ditetradec-7-enoyl, n-C14:1) [cytosol] => ADP [cytosol] + H+ [cytosol] + Phosphate [cytosol] + Phosphatidylglycerol (ditetradec-7-enoyl, n-C14:1) [periplasm]
   Genes: WP_003610044.1 or WP_003610888.1 or WP_003613031.1 or WP_003613060.1

72. Phosphatidylglycerol transport via ABC system (n-C16:0, periplasm) (PG160abcpp)
   ATP [cytosol] + H2O [cytosol] + Phosphatidylglycerol (dihexadecanoyl, n-C16:0) [cytosol] => ADP [cytosol] + H+ [cytosol] + Phosphate [cytosol] + Phosphatidylglycerol (dihexadecanoyl, n-C16:0) [periplasm]
   Genes: WP_003610044.1 or WP_003610888.1 or WP_003613031.1 or WP_003613060.1

73. Phosphatidylglycerol transport via ABC system (n-C16:1, periplasm) (PG161abcpp)
   ATP [cytosol] + H2O [cytosol] + Phosphatidylglycerol (dihexadec-9-enoyl, n-C16:1) [cytosol] => ADP [cytosol] + H+ [cytosol] + Phosphate [cytosol] + Phosphatidylglycerol (dihexadec-9-enoyl, n-C16:1) [periplasm]
   Genes: WP_003610044.1 or WP_003610888.1 or WP_003613031.1 or WP_003613060.1

74. Phosphatidylglycerol transport via ABC system (n-C18:0, periplasm) (PG180abcpp)
   ATP [cytosol] + H2O [cytosol] + Phosphatidylglycerol (dioctadecanoyl, n-C18:0) [cytosol] => ADP [cytosol] + H+ [cytosol] + Phosphate [cytosol] + Phosphatidylglycerol (dioctadecanoyl, n-C18:0) [periplasm]
   Genes: WP_003610044.1 or WP_003610888.1 or WP_003613031.1 or WP_003613060.1

75. Phosphatidylglycerol transport via ABC system (n-C18:1, periplasm) (PG181abcpp)
   ATP [cytosol] + H2O [cytosol] + Phosphatidylglycerol (dioctadec-11-enoyl, n-C18:1) [cytosol] => ADP [cytosol] + H+ [cytosol] + Phosphate [cytosol] + Phosphatidylglycerol (dioctadec-11-enoyl, n-C18:1) [periplasm]
   Genes: WP_003610044.1 or WP_003610888.1 or WP_003613031.1 or WP_003613060.1

76. Phosphatidylglycerophosphate transport via ABC system (n-C12:0, periplasm) (PGP120abcpp)
   ATP [cytosol] + H2O [cytosol] + Phosphatidylglycerophosphate (didodecanoyl, n-C12:0) [cytosol] => ADP [cytosol] + H+ [cytosol] + Phosphate [cytosol] + Phosphatidylglycerophosphate (didodecanoyl, n-C12:0) [periplasm]
   Genes: WP_003610044.1 or WP_003610888.1 or WP_003613031.1 or WP_003613060.1

77. Phosphatidylglycerophosphate transport via ABC system (n-C14:0, periplasm) (PGP140abcpp)
   ATP [cytosol] + H2O [cytosol] + Phosphatidylglycerophosphate (ditetradecanoyl, n-C14:0) [cytosol] => ADP [cytosol] + H+ [cytosol] + Phosphate [cytosol] + Phosphatidylglycerophosphate (ditetradecanoyl, n-C14:0) [periplasm]
   Genes: WP_003610044.1 or WP_003610888.1 or WP_003613031.1 or WP_003613060.1

78. Phosphatidylglycerophosphate transport via ABC system (n-C14:1, periplasm) (PGP141abcpp)
   ATP [cytosol] + H2O [cytosol] + Phosphatidylglycerophosphate (ditetradec-7-enoyl, n-C14:1) [cytosol] => ADP [cytosol] + H+ [cytosol] + Phosphate [cytosol] + Phosphatidylglycerophosphate (ditetradec-7-enoyl, n-C14:1) [periplasm]
   Genes: WP_003610044.1 or WP_003610888.1 or WP_003613031.1 or WP_003613060.1

79. Phosphatidylglycerophosphate transport via ABC system (n-C16:0, periplasm) (PGP160abcpp)
   ATP [cytosol] + H2O [cytosol] + Phosphatidylglycerophosphate (dihexadecanoyl, n-C16:0) [cytosol] => ADP [cytosol] + H+ [cytosol] + Phosphate [cytosol] + Phosphatidylglycerophosphate (dihexadecanoyl, n-C16:0) [periplasm]
   Genes: WP_003610044.1 or WP_003610888.1 or WP_003613031.1 or WP_003613060.1

80. Phosphatidylglycerophosphate transport via ABC system (n-C16:1, periplasm) (PGP161abcpp)
   ATP [cytosol] + H2O [cytosol] + Phosphatidylglycerophosphate (dihexadec-9-enoyl, n-C16:1) [cytosol] => ADP [cytosol] + H+ [cytosol] + Phosphate [cytosol] + Phosphatidylglycerophosphate (dihexadec-9-enoyl, n-C16:1) [periplasm]
   Genes: WP_003610044.1 or WP_003610888.1 or WP_003613031.1 or WP_003613060.1

81. Phosphatidylglycerophosphate transport via ABC system (n-C18:0, periplasm) (PGP180abcpp)
   ATP [cytosol] + H2O [cytosol] + Phosphatidylglycerophosphate (dioctadecanoyl, n-C18:0) [cytosol] => ADP [cytosol] + H+ [cytosol] + Phosphate [cytosol] + Phosphatidylglycerophosphate (dioctadecanoyl, n-C18:0) [periplasm]
   Genes: WP_003610044.1 or WP_003610888.1 or WP_003613031.1 or WP_003613060.1

82. Phosphatidylglycerophosphate transport via ABC system (n-C18:1, periplasm) (PGP181abcpp)
   ATP [cytosol] + H2O [cytosol] + Phosphatidylglycerophosphate (dioctadec-11-enoyl, n-C18:1) [cytosol] => ADP [cytosol] + H+ [cytosol] + Phosphate [cytosol] + Phosphatidylglycerophosphate (dioctadec-11-enoyl, n-C18:1) [periplasm]
   Genes: WP_003610044.1 or WP_003610888.1 or WP_003613031.1 or WP_003613060.1

83. Phosphate transport in via three Na+ symporter (periplasm) (PIt7ipp)
   3 Sodium [periplasm] + Phosphate [periplasm] => 3 Sodium [cytosol] + Phosphate [cytosol]
   Genes: WP_003611804.1

84. Inorganic diphosphatase (one proton translocation) (periplasm) (PPA_1pp), EC 3.6.1.1
   H2O [cytosol] + Diphosphate [cytosol] => 2 Phosphate [cytosol] + H+ [periplasm]
   Genes: WP_003615801.1

85. L-Prolinylglycine (Pro-Gly) transport via ABC system (periplasm) (PROGLYabcpp)
   ATP [cytosol] + H2O [cytosol] + L-Prolinylglycine [periplasm] => ADP [cytosol] + H+ [cytosol] + Phosphate [cytosol] + L-Prolinylglycine [cytosol]

86. Putrescine transport via ABC system (periplasm) (PTRCabcpp), EC 3.6.3.31
   ATP [cytosol] + H2O [cytosol] + Putrescine [periplasm] => ADP [cytosol] + H+ [cytosol] + Phosphate [cytosol] + Putrescine [cytosol]
   Genes: WP_003611009.1 and WP_003611532.1 and WP_003611535.1 and WP_003611536.1

87. Salmochelin S4 transport via ABC system periplasm (SALCHS4abcpp)
   ATP [cytosol] + H2O [cytosol] + Salmochelin-S4 [cytosol] => ADP [cytosol] + H+ [cytosol] + Phosphate [cytosol] + Salmochelin-S4 [periplasm]
   Genes: WP_003613031.1 or WP_003614837.1

88. Sulfite transport via ABC system (periplasm) (SO3abcpp)
   ATP [cytosol] + H2O [cytosol] + Sulfite [periplasm] => ADP [cytosol] + H+ [cytosol] + Phosphate [cytosol] + Sulfite [cytosol]
   Genes: WP_003613935.1 and WP_003614305.1 and WP_003614307.1 and WP_040566889.1

89. Succinate transport via proton symport (2 H) (periplasm) (SUCCt2_2pp)
   2 H+ [periplasm] + Succinate [periplasm] => 2 H+ [cytosol] + Succinate [cytosol]
   Genes: WP_003609425.1

90. D Tartrate facilitated transport periplasm (TARTRDtpp)
   D-tartrate [periplasm] <=> D-tartrate [cytosol]

91. Indole transport via proton symport, irreversible (periplasm) (INDOLEt2pp)
   H+ [cytosol] + Indole [cytosol] => H+ [periplasm] + Indole [periplasm]
   Genes: WP_003613829.1 or (WP_003613829.1 and WP_003613830.1) or (WP_003613552.1 and WP_003613829.1 and WP_003613830.1)

92. Indole transport via proton symport, reversible (periplasm) (INDOLEt2rpp)
   H+ [periplasm] + Indole [periplasm] <=> H+ [cytosol] + Indole [cytosol]